Hydrogen sulfide biosynthesis in Paenibacillus tianmuensis

Class: Sulfur metabolism. Proteins placed by automatic annotation (unreviewed entries).

Sub-pathway: sulfite from sulfate
Step 1 of 3: sulfate adenylyltransferase (EC 2.7.7.4). Genes: sat (SAMN04487970_10369, A0A1G4SVF5)
  sulfate + ATP + H(+) = adenosine 5'-phosphosulfate + diphosphate [RHEA:18133]
Step 2 of 3: adenylyl-sulfate kinase (EC 2.7.1.25). Genes: cysC (SAMN04487970_100655, A0A1G4QAR1), cysC (SAMN04487970_10722, A0A1G4TVM9)
  adenosine 5'-phosphosulfate + ATP = 3'-phosphoadenylyl sulfate + ADP + H(+) [RHEA:24152]

Sub-pathway: hydrogen sulfide from sulfite (NADPH route)
Step 1 of 1: assimilatory sulfite reductase (NADPH) (EC 1.8.1.2). Genes: cysI (SAMN04487970_105210, A0A1G4TH14)
  hydrogen sulfide + 3 NADP(+) + 3 H2O = sulfite + 3 NADPH + 4 H(+) [RHEA:13801]
